UMP biosynthesis via de novo pathway in Amycolatopsis antarctica

Class: Pyrimidine metabolism. Proteins placed by automatic annotation (unreviewed entries).

Sub-pathway: (S)-dihydroorotate from bicarbonate
Step 1 of 3: carbamoyl-phosphate synthase (glutamine-hydrolyzing) (EC 6.3.5.5); glutaminase (EC 3.5.1.2). Genes: carA (CFN78_12280, A0A263D6H2)
  hydrogencarbonate + L-glutamine + 2 ATP + H2O = carbamoyl phosphate + L-glutamate + 2 ADP + phosphate + 2 H(+) [RHEA:18633]
  L-glutamine + H2O = L-glutamate + NH4(+) [RHEA:15889]
Step 1 of 3: carbamoyl-phosphate synthase (glutamine-hydrolyzing) (EC 6.3.5.5); carbamoyl-phosphate synthase (ammonia) (EC 6.3.4.16). Genes: carB (CFN78_12275, A0A263D3F0)
  hydrogencarbonate + L-glutamine + 2 ATP + H2O = carbamoyl phosphate + L-glutamate + 2 ADP + phosphate + 2 H(+) [RHEA:18633]
  hydrogencarbonate + NH4(+) + 2 ATP = carbamoyl phosphate + 2 ADP + phosphate + 2 H(+) [RHEA:18029]
Step 2 of 3: aspartate carbamoyltransferase (EC 2.1.3.2). Genes: pyrB (CFN78_12295, A0A263D5Z5)
  carbamoyl phosphate + L-aspartate = N-carbamoyl-L-aspartate + phosphate + H(+) [RHEA:20013]
Step 3 of 3: dihydroorotase (EC 3.5.2.3). Genes: pyrC (CFN78_12290, A0A263D6B4)
  (S)-dihydroorotate + H2O = N-carbamoyl-L-aspartate + H(+) [RHEA:24296]

Sub-pathway: orotate from (S)-dihydroorotate (quinone route)
Step 1 of 1: dihydroorotate dehydrogenase (quinone) (EC 1.3.5.2). Genes: pyrD (CFN78_04655, A0A263DA57)
  (S)-dihydroorotate + a quinone = orotate + a quinol [RHEA:30187]

Sub-pathway: UMP from orotate
Step 1 of 2: orotate phosphoribosyltransferase (EC 2.4.2.10). Genes: pyrE (CFN78_19800, A0A263CZD8)
  orotidine 5'-phosphate + diphosphate = orotate + 5-phospho-alpha-D-ribose 1-diphosphate [RHEA:10380]
Step 2 of 2: orotidine-5'-phosphate decarboxylase (EC 4.1.1.23). Genes: pyrF (CFN78_12270, A0A263D3F9)
  orotidine 5'-phosphate + H(+) = UMP + CO2 [RHEA:11596]
